# Amino acid metabolism > biosynthesis > glutamate family > glutamate-derived amino acids > ornithine

Organism: Citrus clementina
Source: MapMan bin assignment (PLAZA 5.0)

Amino acid metabolism > biosynthesis > glutamate family > glutamate-derived amino acids > ornithine > N-acetylglutamate synthase (1):
LOC18036529

Amino acid metabolism > biosynthesis > glutamate family > glutamate-derived amino acids > ornithine > N-acetylglutamate kinase (1):
- LOC18056005 (acetylglutamate kinase, chloroplastic)

Amino acid metabolism > biosynthesis > glutamate family > glutamate-derived amino acids > ornithine > N-acetylglutamate-5-phosphate reductase (1):
- LOC18034010 (probable N-acetyl-gamma-glutamyl-phosphate reductase, chloroplastic)

Amino acid metabolism > biosynthesis > glutamate family > glutamate-derived amino acids > ornithine > N2-acetylornithine aminotransferase (1):
LOC18031852

Amino acid metabolism > biosynthesis > glutamate family > glutamate-derived amino acids > ornithine > N2-acetylornithine:glutamate acetyltransferase (1):
- LOC18038408 (arginine biosynthesis bifunctional protein ArgJ, chloroplastic)

Amino acid metabolism > biosynthesis > glutamate family > glutamate-derived amino acids > ornithine > N2-acetylornithine deacetylase (1):
LOC18044798

Identifier: 4.1.1.1.1
Parent bin: Amino acid metabolism > biosynthesis > glutamate family > glutamate-derived amino acids
Child terms with annotated genes: Amino acid metabolism > biosynthesis > glutamate family > glutamate-derived amino acids > ornithine > N-acetylglutamate synthase (1); Amino acid metabolism > biosynthesis > glutamate family > glutamate-derived amino acids > ornithine > N-acetylglutamate kinase (1); Amino acid metabolism > biosynthesis > glutamate family > glutamate-derived amino acids > ornithine > N-acetylglutamate-5-phosphate reductase (1); Amino acid metabolism > biosynthesis > glutamate family > glutamate-derived amino acids > ornithine > N2-acetylornithine aminotransferase (1); Amino acid metabolism > biosynthesis > glutamate family > glutamate-derived amino acids > ornithine > N2-acetylornithine:glutamate acetyltransferase (1); Amino acid metabolism > biosynthesis > glutamate family > glutamate-derived amino acids > ornithine > N2-acetylornithine deacetylase (1)
